Organism: Actinoplanes octamycinicus. Proteins placed by automatic annotation (unreviewed entries).

Member: assimilatory sulfite reductase (ferredoxin) (EC 1.8.7.1). Genes: BJY16_004197 (A0A7W7GYP0), BJY16_006960 (A0A7W7H3X0)
  hydrogen sulfide + 6 oxidized [2Fe-2S]-[ferredoxin] + 3 H2O = sulfite + 6 reduced [2Fe-2S]-[ferredoxin] + 7 H(+) [RHEA:23132]

Pathway: nitrate reduction (assimilation) (nitrogen metabolism) in Actinoplanes octamycinicus.
